Coenzyme A biosynthesis in Caryophanon tenue

Class: Cofactor biosynthesis. Proteins placed by automatic annotation (unreviewed entries).

Sub-pathway: CoA from (R)-pantothenate
Step 1 of 5: pantothenate kinase (EC 2.7.1.33). Genes: coaX (A6M13_14745, A0A1C0YCD7)
  (R)-pantothenate + ATP = (R)-4'-phosphopantothenate + ADP + H(+) [RHEA:16373]
Step 3 of 5: phosphopantothenoylcysteine decarboxylase (EC 4.1.1.36); phosphopantothenate--cysteine ligase (CTP) (EC 6.3.2.5). Genes: coaBC (A6M13_09960, A0A1C0YKL4)
  N-[(R)-4-phosphopantothenoyl]-L-cysteine + H(+) = (R)-4'-phosphopantetheine + CO2 [RHEA:16793]
  (R)-4'-phosphopantothenate + L-cysteine + CTP = N-[(R)-4-phosphopantothenoyl]-L-cysteine + CMP + diphosphate + H(+) [RHEA:19397]
Step 4 of 5: pantetheine-phosphate adenylyltransferase (EC 2.7.7.3). Genes: coaD (A6M13_09725, A0A1C0YK63)
  (R)-4'-phosphopantetheine + ATP + H(+) = 3'-dephospho-CoA + diphosphate [RHEA:19801]
Step 5 of 5: dephospho-CoA kinase (EC 2.7.1.24). Genes: coaE (A6M13_00515, A0A1C0YMH4)
  3'-dephospho-CoA + ATP = ADP + CoA + H(+) [RHEA:18245]
